Organism: Enterovibrio coralii. Proteins placed by automatic annotation (unreviewed entries).

Sub-pathway: IMP from hypoxanthine
Step 1 of 1: hypoxanthine phosphoribosyltransferase (EC 2.4.2.8). Genes: ATN88_13910 (A0A135I3T7)
  GMP + diphosphate = guanine + 5-phospho-alpha-D-ribose 1-diphosphate [RHEA:25424]
  IMP + diphosphate = hypoxanthine + 5-phospho-alpha-D-ribose 1-diphosphate [RHEA:17973]

Sub-pathway: IMP from inosine
Step 1 of 1: inosine kinase (EC 2.7.1.73). Genes: gsk (ATN88_01430, A0A135I7I6)
  inosine + ATP = IMP + ADP + H(+) [RHEA:21140]
  guanosine + ATP = GMP + ADP + H(+) [RHEA:27710]

Pathway: IMP biosynthesis via salvage pathway (purine metabolism) in Enterovibrio coralii.
